Organism: Tsukamurella paurometabola DSM 20162, genome GCF_000092225.1 (Actinomycetota); 12 of 15 orthologous groups of one pathway present.

- AccA, Acetyl-CoA carboxylase alpha subunit (COG0825; EC 6.4.1.2): TPAU_RS04255 (WP_013125536.1, 509 aa)
  hydrogencarbonate + acetyl-CoA + ATP = malonyl-CoA + ADP + phosphate + H(+)
- AccD, Acetyl-CoA carboxylase beta subunit (COG0777; EC 6.4.1.2): TPAU_RS04255 (WP_013125536.1, 509 aa)
  hydrogencarbonate + acetyl-CoA + ATP = malonyl-CoA + ADP + phosphate + H(+)
- FabD, Malonyl CoA-acyl carrier protein transacylase (COG0331; EC 2.3.1.39): TPAU_RS06590 (WP_013125982.1, 3102 aa), TPAU_RS13625 (WP_013127336.1, 300 aa)
  holo-[ACP] + malonyl-CoA = malonyl-[ACP] + CoA
- FabH, 3-oxoacyl-[acyl-carrier-protein] synthase III (COG0332; EC 2.3.1.41;EC 2.3.1.180): TPAU_RS10565 (WP_013126742.1, 337 aa), TPAU_RS10980 (WP_013126824.1, 356 aa), TPAU_RS11170 (WP_013126862.1, 328 aa)
  a fatty acyl-[ACP] + malonyl-[ACP] + H(+) = a 3-oxoacyl-[ACP] + holo-[ACP] + CO2; malonyl-[ACP] + acetyl-CoA + H(+) = 3-oxobutanoyl-[ACP] + CO2 + CoA
- FabG, 3-oxoacyl-[acyl-carrier-protein] reductase (COG1028; EC 1.1.1.100): TPAU_RS00635 (WP_013124833.1, 252 aa), TPAU_RS01890 (WP_013125072.1, 252 aa), TPAU_RS02075 (WP_013125110.1, 452 aa), TPAU_RS03760 (WP_013125439.1, 253 aa), TPAU_RS03820 (WP_013125450.1, 243 aa), TPAU_RS05520 (WP_013125774.1, 701 aa), TPAU_RS07760 (WP_013126200.1, 269 aa), TPAU_RS08470 (WP_013126335.1, 243 aa), TPAU_RS09270 (WP_013126495.1, 251 aa), TPAU_RS09290 (WP_013126498.1, 251 aa), TPAU_RS09700 (WP_013126573.1, 308 aa), TPAU_RS10315 (WP_013126694.1, 264 aa), TPAU_RS10425 (WP_041944379.1, 242 aa), TPAU_RS10630 (WP_013126756.1, 485 aa), TPAU_RS11165 (WP_013126861.1, 241 aa), TPAU_RS13505 (WP_013127316.1, 251 aa), TPAU_RS17275 (WP_049825886.1, 102 aa), TPAU_RS17365 (WP_013128054.1, 2078 aa), TPAU_RS17370 (WP_013128055.1, 3281 aa), TPAU_RS18005 (WP_013128174.1, 258 aa), TPAU_RS18320 (WP_013128237.1, 250 aa), TPAU_RS18435 (WP_013128260.1, 250 aa), TPAU_RS19025 (WP_013128378.1, 253 aa), TPAU_RS19030 (WP_013128379.1, 296 aa), TPAU_RS19120 (WP_013128395.1, 301 aa), TPAU_RS19125 (WP_013128396.1, 261 aa), TPAU_RS19170 (WP_041945285.1, 259 aa), TPAU_RS20595 (WP_013128674.1, 252 aa), TPAU_RS22210 (WP_013125070.1, 283 aa)
  a (3R)-hydroxyacyl-[ACP] + NADP(+) = a 3-oxoacyl-[ACP] + NADPH + H(+)
- FabI, Enoyl-[acyl-carrier-protein] reductase (COG0623; EC 1.3.1.9): TPAU_RS10430 (WP_013126716.1, 279 aa)
  a 2,3-saturated acyl-[ACP] + NAD(+) = a (2E)-enoyl-[ACP] + NADH + H(+)
- FabB, 3-oxoacyl-[acyl-carrier-protein] synthase (COG0304; EC 2.3.1.41): TPAU_RS06590 (WP_013125982.1, 3102 aa), TPAU_RS12355 (WP_086012722.1, 431 aa), TPAU_RS13635 (WP_013127338.1, 435 aa)
  a fatty acyl-[ACP] + malonyl-[ACP] + H(+) = a 3-oxoacyl-[ACP] + holo-[ACP] + CO2
- PaaJ, Acetyl-CoA acetyltransferase (COG0183; EC 2.3.1.9): TPAU_RS01645 (WP_013125030.1, 403 aa), TPAU_RS02080 (WP_013125111.1, 427 aa), TPAU_RS03040 (WP_013125299.1, 407 aa), TPAU_RS03830 (WP_013125452.1, 392 aa), TPAU_RS06335 (WP_013125934.1, 400 aa), TPAU_RS19095 (WP_013128390.1, 358 aa), TPAU_RS19100 (WP_013128391.1, 391 aa), TPAU_RS19110 (WP_013128393.1, 386 aa), TPAU_RS19160 (WP_013128403.1, 387 aa), TPAU_RS19290 (WP_013128429.1, 390 aa), TPAU_RS20910 (WP_013128740.1, 402 aa)
  2 acetyl-CoA = acetoacetyl-CoA + CoA
- FadB, 3-hydroxyacyl-CoA dehydrogenase (COG1250; EC 1.1.1.35): TPAU_RS01650 (WP_013125031.1, 730 aa), TPAU_RS03535 (WP_013125397.1, 287 aa), TPAU_RS11140 (WP_013126856.1, 316 aa), TPAU_RS18340 (WP_013128241.1, 289 aa), TPAU_RS20915 (WP_013128741.1, 729 aa)
  a (3S)-3-hydroxyacyl-CoA + NAD(+) = a 3-oxoacyl-CoA + NADH + H(+)
- CaiD, Enoyl-CoA hydratase/carnithine racemase (COG1024; EC 4.2.1.17;EC 4.2.1.149): TPAU_RS01650 (WP_013125031.1, 730 aa), TPAU_RS04905 (WP_013125657.1, 236 aa), TPAU_RS07075 (WP_013126075.1, 263 aa), TPAU_RS07120 (WP_013126085.1, 266 aa), TPAU_RS10185 (WP_013126668.1, 266 aa), TPAU_RS10195 (WP_013126670.1, 257 aa), TPAU_RS14165 (WP_013127443.1, 262 aa), TPAU_RS14445 (WP_013127496.1, 807 aa), TPAU_RS14700 (WP_013127547.1, 262 aa), TPAU_RS16110 (WP_013127814.1, 336 aa), TPAU_RS16805 (WP_013127947.1, 244 aa), TPAU_RS18195 (WP_013128212.1, 293 aa), TPAU_RS19130 (WP_013128397.1, 260 aa), TPAU_RS19185 (WP_013128408.1, 300 aa), TPAU_RS19695 (WP_013128508.1, 255 aa), TPAU_RS20915 (WP_013128741.1, 729 aa), TPAU_RS20925 (WP_013128743.1, 253 aa), TPAU_RS22065 (WP_013128388.1, 263 aa)
  (1) a 4-saturated-(3S)-3-hydroxyacyl-CoA = a (3E)-enoyl-CoA + H2O. (2) a (3S)-3-hydroxyacyl-CoA = a (2E)-enoyl-CoA + H2O; (R)-carnitinyl-CoA = crotonobetainyl-CoA + H2O
- CaiA, Acyl-CoA dehydrogenase (COG1960; EC 1.3.99.-): TPAU_RS02110 (WP_013125117.1, 610 aa), TPAU_RS03330 (WP_013125356.1, 654 aa), TPAU_RS03450 (WP_013125380.1, 606 aa), TPAU_RS05075 (WP_013125688.1, 549 aa), TPAU_RS05285 (WP_013125728.1, 386 aa), TPAU_RS06620 (WP_013125988.1, 381 aa), TPAU_RS06665 (WP_013125996.1, 389 aa), TPAU_RS06880 (WP_013126036.1, 395 aa), TPAU_RS09040 (WP_013126452.1, 410 aa), TPAU_RS09045 (WP_013126453.1, 381 aa), TPAU_RS09255 (WP_013126493.1, 385 aa), TPAU_RS09305 (WP_013126501.1, 407 aa), TPAU_RS09310 (WP_013126502.1, 395 aa), TPAU_RS09315 (WP_013126503.1, 361 aa), TPAU_RS10600 (WP_013126749.1, 403 aa), TPAU_RS12500 (WP_013127122.1, 407 aa), TPAU_RS12670 (WP_013127155.1, 382 aa), TPAU_RS13415 (WP_013127299.1, 572 aa), TPAU_RS14145 (WP_013127439.1, 391 aa), TPAU_RS14160 (WP_013127442.1, 389 aa), TPAU_RS15155 (WP_174234824.1, 455 aa), TPAU_RS15160 (WP_013127631.1, 411 aa), TPAU_RS15230 (WP_013127644.1, 402 aa), TPAU_RS15355 (WP_013127669.1, 387 aa), TPAU_RS16585 (WP_013127904.1, 382 aa), TPAU_RS18990 (WP_013128371.1, 694 aa), TPAU_RS19035 (WP_013128380.1, 394 aa), TPAU_RS19040 (WP_013128381.1, 360 aa), TPAU_RS19175 (WP_013128406.1, 382 aa), TPAU_RS19190 (WP_013128409.1, 385 aa), TPAU_RS19195 (WP_013128410.1, 334 aa), TPAU_RS19200 (WP_013128411.1, 350 aa), TPAU_RS19225 (WP_013128416.1, 391 aa), TPAU_RS19275 (WP_013128426.1, 751 aa), TPAU_RS20600 (WP_013128675.1, 386 aa)
- AcpP, Acyl carrier protein (COG0236): TPAU_RS00885 (WP_013124884.1, 1704 aa), TPAU_RS06895 (WP_013126039.1, 1105 aa), TPAU_RS07905 (WP_013126228.1, 78 aa), TPAU_RS13630 (WP_013127337.1, 101 aa), TPAU_RS17365 (WP_013128054.1, 2078 aa), TPAU_RS17370 (WP_013128055.1, 3281 aa), TPAU_RS17375 (WP_013128056.1, 1573 aa), TPAU_RS18470 (WP_013128267.1, 2274 aa), TPAU_RS21580 (WP_013128862.1, 1042 aa), TPAU_RS21605 (WP_013128867.1, 1163 aa)
Not found in this genome: AccB (COG0511), AccC (COG0439), FabA (COG0764)

Pathway or system: Fatty acids biosynthesis.
